Glycosylphosphatidylinositol-anchor biosynthesis in Halteria grandinella

Class: Glycolipid biosynthesis. Proteins placed by automatic annotation (unreviewed entries).

Other members. Genes: FGO68_gene1081 (A0A8J8NEN4), FGO68_gene17326 (A0A8J8NI95), FGO68_gene8754 (A0A8J8NJQ1), FGO68_gene13214 (A0A8J8NTQ6), FGO68_gene868 (A0A8J8NWU6), FGO68_gene3154 (A0A8J8P0M1), FGO68_gene15958 (A0A8J8SZH1)
